Organism: Pseudomonas floridensis. Proteins placed by automatic annotation (unreviewed entries).

Sub-pathway: S-adenosyl-L-methionine from L-methionine
Step 1 of 1: methionine adenosyltransferase (EC 2.5.1.6). Genes: metK (BZK31_27165, A0A1X0MZL9)
  L-methionine + ATP + H2O = S-adenosyl-L-methionine + phosphate + diphosphate [RHEA:21080]

Pathway: S-adenosyl-L-methionine biosynthesis (amino-acid biosynthesis) in Pseudomonas floridensis.
